Pathway: Atrazine degradation - Mollisia scopiformis
KEGG pathway psco00791
Organism: Mollisia scopiformis (Eukaryotes > Fungi > Ascomycetes > Leotiomycetes)
Genes are placed on KEGG's reference pathway by orthology. The organism may not use every step.
Class: Metabolism > Xenobiotics biodegradation and metabolism

## Reactions
Cyanamide => Urea. Urea <=> Cyanamide + H2O (R00778, EC 4.2.1.69). Catalysed by cyanamide hydratase: LY89DRAFT_639639.
Urea => CO2. Urea + H2O <=> CO2 + 2 Ammonia (R00131, EC 3.5.1.5). Catalysed by urease: LY89DRAFT_658518.
Urea => Urea-1-carboxylate. ATP + Urea + HCO3- <=> ADP + Orthophosphate + Urea-1-carboxylate (R00774, EC 6.3.4.6). Catalysed by urea/guanidine carboxylase: LY89DRAFT_625418.
Urea => HCO3-. Urea + 2 H2O <=> HCO3- + 2 Ammonia (R13420, EC 3.5.1.5). Catalysed by urease: LY89DRAFT_658518.
ATP + Guanidine + HCO3- <=> ADP + Orthophosphate + Carboxyguanidine (R13626, EC 6.3.4.26). Catalysed by urea/guanidine carboxylase: LY89DRAFT_625418.
